Hyaluronan biosynthesis in Cyanoderma ruficeps

Class: Glycan biosynthesis. Proteins placed by automatic annotation (unreviewed entries).

Member: hyaluronan synthase (EC 2.4.1.212). Genes: ENSCRFG00000012885.1 (A0A8C3R7G7)
  N-acetyl-beta-D-glucosaminyl-(1->4)-[hyaluronan](n) + UDP-alpha-D-glucuronate = [hyaluronan](n+1) + UDP + H(+) [RHEA:12528]
  [hyaluronan](n) + UDP-N-acetyl-alpha-D-glucosamine = N-acetyl-beta-D-glucosaminyl-(1->4)-[hyaluronan](n) + UDP + H(+) [RHEA:20465]
